# Biosynthesis of unsaturated fatty acids - Dokdonia sp. 4H-3-7-5
KEGG pathway kdi01040
Organism: Dokdonia sp. 4H-3-7-5 (Prokaryotes > Bacteria > Bacteroidota > Dokdonia)
Derived from the reference map by orthology, which does not show that the pathway is active here.
Class: Metabolism > Lipid metabolism

## Reactions
- Palmitoyl-CoA => Hexadecanoic acid. Palmitoyl-CoA + H2O <=> CoA + Hexadecanoic acid (R01274, EC 3.1.2.2, 3.1.2.-). Catalysed by acyl-CoA thioesterase I: Krodi_2630.
- Stearoyl-CoA => Oleoyl-CoA. Stearoyl-CoA + 2 Ferrocytochrome b5 + Oxygen + 2 H+ <=> Oleoyl-CoA + 2 Ferricytochrome b5 + 2 H2O (R02222, EC 1.14.19.1). Catalysed by stearoyl-CoA desaturase (Delta-9 desaturase): Krodi_2702.
- Palmitoyl-CoA => Palmitoleoyl-CoA. Palmitoyl-CoA + 2 Ferrocytochrome b5 + Oxygen + 2 H+ <=> Palmitoleoyl-CoA + 2 Ferricytochrome b5 + 2 H2O (R12173, EC 1.14.19.1). Catalysed by stearoyl-CoA desaturase (Delta-9 desaturase): Krodi_2702.
